XMP biosynthesis via de novo pathway in Mesohalobacter halotolerans

Class: Purine metabolism. Proteins placed by automatic annotation (unreviewed entries).

Sub-pathway: XMP from IMP
Step 1 of 1: IMP dehydrogenase (EC 1.1.1.205). Genes: guaB (FCN74_04680, A0A4U5TQX5)
  IMP + NAD(+) + H2O = XMP + NADH + H(+) [RHEA:11708]
